Organism: Parolsenella catena. Proteins placed by automatic annotation (unreviewed entries).

Member: glycerol-3-phosphate dehydrogenase [NAD(P)(+)] (EC 1.1.1.94); glycerol-3-phosphate dehydrogenase (NAD(+)) (EC 1.1.1.8). Genes: gpsA (Pcatena_08020, A0A3G9KAP1)
  sn-glycerol 3-phosphate + NAD(+) = dihydroxyacetone phosphate + NADH + H(+) [RHEA:11092]
  sn-glycerol 3-phosphate + NADP(+) = dihydroxyacetone phosphate + NADPH + H(+) [RHEA:11096]

Pathway: glycerophospholipid metabolism (membrane lipid metabolism) in Parolsenella catena.
